# Xanthomonas citri pv. phaseoli var. fuscans CFBP6975

Carbohydrate-active enzymes of this genome, by CAZy family (locus or protein name [GenBank protein]).
Taxonomy ID: 473423
Lineage: cellular organisms; Bacteria; Pseudomonadati; Pseudomonadota; Gammaproteobacteria; Lysobacterales; Lysobacteraceae; Xanthomonas; Xanthomonas citri group; Xanthomonas citri
Glycoside Hydrolases (GH) in 97 proteins; GlycosylTransferases (GT) in 49 proteins; Polysaccharide Lyases (PL) in 5 proteins; Carbohydrate Esterases (CE) in 7 proteins; Carbohydrate-Binding Modules (CBM) in 14 proteins

GH1
  XcfCFBP6975P_06435 [ATS75446.1]
GH2
  XcfCFBP6975P_18210 [ATS77403.1]
  XcfCFBP6975P_04040 [ATS75042.1]
  XcfCFBP6975P_17105 [ATS77229.1]
  XcfCFBP6975P_09320 [ATS75937.1]
  XcfCFBP6975P_13930 [ATS76684.1]
GH3
  XcfCFBP6975P_03305 [ATS78237.1]
  XcfCFBP6975P_20040 [ATS77718.1]
  XcfCFBP6975P_03895 [ATS75015.1]
  XcfCFBP6975P_18205 [ATS77402.1]
  XcfCFBP6975P_07365 [ATS75614.1]
  XcfCFBP6975P_09225 [ATS75924.1]
GH4
  XcfCFBP6975P_18175 [ATS77399.1]
GH5
  XcfCFBP6975P_10375 [ATS76105.1]
  XcfCFBP6975P_20060 [ATS77721.1]
  XcfCFBP6975P_11950 [ATS76364.1]
  XcfCFBP6975P_10370 [ATS76104.1]
  XcfCFBP6975P_10365 [ATS76103.1]
GH5+CBM2
  XcfCFBP6975P_13445 [ATS76600.1]
GH8
  XcfCFBP6975P_05250 [ATS75241.1]
GH9
  XcfCFBP6975P_00585 [ATS74455.1]
GH10
  XcfCFBP6975P_09340 [ATS75940.1]
  XcfCFBP6975P_09315 [ATS75936.1]
GH12
  XcfCFBP6975P_16100 [ATS77054.1]
GH13
  XcfCFBP6975P_10740 [ATS76162.1]
  XcfCFBP6975P_16185 [ATS77066.1]
  XcfCFBP6975P_10735 [ATS76161.1]
  XcfCFBP6975P_01080 [ATS74535.2]
  XcfCFBP6975P_12410 [ATS76438.1]
  XcfCFBP6975P_14400 [ATS76763.2]
GH15
  XcfCFBP6975P_08360 [ATS75781.1]
  XcfCFBP6975P_17515 [ATS77288.1]
  XcfCFBP6975P_04970 [ATS75198.1]
GH16
  XcfCFBP6975P_04370 [ATS75099.1]
GH18
  XcfCFBP6975P_18220 [ATS77405.1]
GH19
  XcfCFBP6975P_06775 [ATS75507.1]
GH20
  XcfCFBP6975P_18215 [ATS77404.1]
GH23
  XcfCFBP6975P_00175 [ATS74388.1]
  XcfCFBP6975P_23130 [ATS78549.1]
  XcfCFBP6975P_05505 [ATS75282.1]
GH23+CBM50
  XcfCFBP6975P_01620 [ATS74625.1]
  XcfCFBP6975P_15785 [ATS77000.1]
GH28
  XcfCFBP6975P_13695 [ATS76642.1]
  XcfCFBP6975P_22600 [ATS78157.1]
GH29
  XcfCFBP6975P_04050 [ATS75044.1]
  XcfCFBP6975P_18225 [ATS77406.1]
GH30
  XcfCFBP6975P_04975 [ATS75199.1]
GH31
  XcfCFBP6975P_01690 [ATS78211.1]
GH33
  XcfCFBP6975P_18135 [ATS77391.1]
GH35
  XcfCFBP6975P_01695 [ATS74637.1]
  XcfCFBP6975P_18160 [ATS77396.1]
  XcfCFBP6975P_00735 [ATS74475.2]
GH37
  XcfCFBP6975P_13390 (TreA) [ATS76594.1]
GH39
  XcfCFBP6975P_08225 [ATS75758.1]
GH43
  XcfCFBP6975P_09360 [ATS75944.1]
  XcfCFBP6975P_00675 [ATS74468.1]
GH43+CBM91
  XcfCFBP6975P_09220 [ATS78306.1]
  XcfCFBP6975P_10685 [ATS76151.1]
GH51
  XcfCFBP6975P_04365 [ATS75098.1]
GH53
  XcfCFBP6975P_04035 [ATS75041.1]
  XcfCFBP6975P_13170 [ATS76564.1]
GH73
  XcfCFBP6975P_21015 [ATS77883.1]
GH74
  XcfCFBP6975P_01705 [ATS74638.1]
GH77
  XcfCFBP6975P_12405 [ATS76437.1]
GH84
  XcfCFBP6975P_07665 [ATS75663.1]
GH92
  XcfCFBP6975P_04955 [ATS75196.1]
  XcfCFBP6975P_10110 [ATS76059.1]
  XcfCFBP6975P_18165 [ATS77397.1]
GH94
  XcfCFBP6975P_08990 [ATS75887.1]
GH95
  XcfCFBP6975P_22455 [ATS78129.1]
  XcfCFBP6975P_01685 [ATS74636.1]
GH97
  XcfCFBP6975P_01095 [ATS74538.1]
  XcfCFBP6975P_17100 [ATS77228.1]
GH98+CBM35
  XcfCFBP6975P_14515 [ATS76784.1]
GH103
  XcfCFBP6975P_09540 [ATS75968.1]
  XcfCFBP6975P_13700 [ATS76643.1]
  XcfCFBP6975P_22995 [ATS78494.1]
GH108
  XcfCFBP6975P_02555 [ATS74776.1]
GH113
  XcfCFBP6975P_05285 [ATS75246.1]
GH115
  XcfCFBP6975P_08985 [ATS75886.1]
GH121
  XcfCFBP6975P_00680 [ATS78197.1]
GH125
  XcfCFBP6975P_18170 [ATS77398.1]
GH144
  XcfCFBP6975P_22300 [ATS78101.1]
GH146
  XcfCFBP6975P_00660 [ATS74466.1]
GH158
  XcfCFBP6975P_14365 [ATS76756.1]
GH186
  XcfCFBP6975P_09480 [ATS78310.1]
GHnc
  XcfCFBP6975P_12345 [ATS76428.1]
  XcfCFBP6975P_01225 [ATS74556.1]
  XcfCFBP6975P_05875 [ATS75348.1]
  XcfCFBP6975P_16030 (MltG) [ATS77042.1]
  XcfCFBP6975P_13705 [ATS76644.1]
GT1
  XcfCFBP6975P_07625 [ATS75656.1]
  XcfCFBP6975P_00930 [ATS74509.1]
GT2
  XcfCFBP6975P_15965 [ATS77031.1]
  XcfCFBP6975P_05305 [ATS75248.1]
  XcfCFBP6975P_07565 [ATS75647.1]
  XcfCFBP6975P_00940 [ATS74511.1]
  XcfCFBP6975P_18365 [ATS77431.1]
  XcfCFBP6975P_13480 [ATS76604.1]
  XcfCFBP6975P_20145 [ATS77733.1]
  XcfCFBP6975P_02100 [ATS74705.1]
  XcfCFBP6975P_05260 [ATS75242.1]
  XcfCFBP6975P_08390 [ATS75787.1]
  XcfCFBP6975P_06280 [ATS78275.1]
  XcfCFBP6975P_21755 [ATS78010.1]
  XcfCFBP6975P_05640 [ATS75307.1]
  XcfCFBP6975P_07020 [ATS75553.1]
GT2+GT2
  XcfCFBP6975P_20875 [ATS77859.1]
GT2+GTnc
  XcfCFBP6975P_18035 [ATS77371.1]
GT4
  XcfCFBP6975P_00995 [ATS74520.1]
  XcfCFBP6975P_02070 [ATS74699.1]
  XcfCFBP6975P_06425 [ATS75444.1]
  XcfCFBP6975P_16315 [ATS77090.1]
  XcfCFBP6975P_15660 [ATS76984.1]
  XcfCFBP6975P_02065 [ATS74698.1]
GT4+GT4
  XcfCFBP6975P_05695 [ATS75316.1]
  XcfCFBP6975P_05675 [ATS75313.1]
GT5
  XcfCFBP6975P_12390 [ATS76434.1]
GT9
  XcfCFBP6975P_15825 [ATS77007.1]
GT19
  XcfCFBP6975P_03500 [ATS74944.2]
GT20
  XcfCFBP6975P_17510 [ATS77287.1]
GT26
  XcfCFBP6975P_00970 [ATS74515.1]
GT28
  XcfCFBP6975P_14300 [ATS76743.1]
GT30
  XcfCFBP6975P_16330 [ATS77093.1]
GT32
  XcfCFBP6975P_00560 [ATS74450.1]
GT41
  XcfCFBP6975P_15170 [ATS76901.1]
GT51
  XcfCFBP6975P_16765 [ATS77169.1]
  XcfCFBP6975P_05175 [ATS75231.1]
  XcfCFBP6975P_18360 [ATS77430.1]
  XcfCFBP6975P_18040 [ATS77372.1]
GT70
  XcfCFBP6975P_00980 [ATS74517.1]
GT94
  XcfCFBP6975P_00990 [ATS74519.1]
GT119
  XcfCFBP6975P_14295 (FtsW) [ATS76742.1]
  XcfCFBP6975P_13690 (RodA) [ATS76641.1]
GT121
  XcfCFBP6975P_07025 [ATS75554.1]
  XcfCFBP6975P_16320 [ATS77091.1]
GTnc
  XcfCFBP6975P_14060 [ATS76704.1]
  XcfCFBP6975P_05335 [ATS75254.1]
  XcfCFBP6975P_05655 [ATS75310.1]
PL1
  XcfCFBP6975P_22590 [ATS78156.2]
  XcfCFBP6975P_05510 [ATS75283.1]
  XcfCFBP6975P_18680 (fragment) [ATS77474.1]
PL4
  XcfCFBP6975P_16105 [ATS77055.1]
PL9
  XcfCFBP6975P_23235 [ATS78522.1]
CE4
  XcfCFBP6975P_11680 [ATS76318.1]
CE4+GH153
  XcfCFBP6975P_20150 [ATS77734.1]
CE9
  XcfCFBP6975P_13965 [ATS76689.1]
CE11
  XcfCFBP6975P_14330 [ATS76749.1]
CE12
  XcfCFBP6975P_10650 [ATS76146.1]
CE20
  XcfCFBP6975P_09210 [ATS75922.1]
  XcfCFBP6975P_01700 [ATS78212.1]
CBM48+GH13
  XcfCFBP6975P_12400 [ATS76436.1]
  XcfCFBP6975P_12420 [ATS76440.1]
  XcfCFBP6975P_17335 [ATS77264.1]
  XcfCFBP6975P_10730 [ATS76160.1]
  XcfCFBP6975P_12395 [ATS76435.1]
CBM50
  XcfCFBP6975P_07230 [ATS75591.1]
  XcfCFBP6975P_07050 [ATS75559.1]
  XcfCFBP6975P_01925 [ATS74674.1]